A KEGG organism pathway
Organism: Sinocyclocheilus anshuiensis (Eukaryotes > Animals > Fishes > Cypriniformes)
Genes are placed on KEGG's reference pathway by orthology. The organism may not use every step.

## Genes
  107678152: dystroglycan-like [K06265]
  107691879: dystroglycan-like [K06265]
  tfr1a (107653522): transferrin receptor protein 1-like [K06503]
  107660323: transferrin receptor protein 1-like [K06503]
  tfr1b (107663677): transferrin receptor protein 1-like isoform X1 [K06503]
  107685451: transferrin receptor protein 1-like [K06503]
  lamp1a (107654559): lysosome-associated membrane glycoprotein 1 [K06528]
  107658136: lysosome-associated membrane glycoprotein 2-like isoform X1 [K06528]
  lamp2 (107664338): lysosome-associated membrane glycoprotein 2-like isoform X1 [K06528]
  107673715: lysosome-associated membrane glycoprotein 1-like [K06528]
  107694471: lysosome-associated membrane glycoprotein 1-like [K06528]
  107695490: lysosome-associated membrane glycoprotein 1-like [K06528]
  107703688: C-type lectin domain family 4 member L/M [K06563]
  107659961: myosin-10-like isoform X1 [K10352]
  107659966: myosin-9-like [K10352]
  107660013: myosin-11-like isoform X1 [K10352]
  107672897: myosin-9-like [K10352]
  107678158: myosin-9-like [K10352]
  myh11a (107678186): myosin-11 isoform X1 [K10352]
  107678197: myosin-10-like [K10352]
  107691111: myosin-9-like [K10352]
  107657970: protocadherin-20-like [K16498]
  107680965: protocadherin-1-like isoform X1 [K16498]
  107681559: protocadherin-7-like isoform X1 [K16498]
  107702324: protocadherin-7-like isoform X1 [K16498]

Name of this pathway: Virion - Lassa virus and SFTS virus - Sinocyclocheilus anshuiensis
KEGG pathway sanh03273
Class: Genetic Information Processing > Information processing in viruses
